Organism: Homo sapiens

Components:
1. DYNC1LI2 (Cytoplasmic dynein 1 light intermediate chain 2, UniProt O43237)
2. PCBP4 (Poly(rC)-binding protein 4, UniProt P57723)
3. DYNLT1 (Dynein light chain Tctex-type 1, UniProt P63172)
4. DYNC1I2 (Cytoplasmic dynein 1 intermediate chain 2, UniProt Q13409)
5. DYNC1H1 (Cytoplasmic dynein 1 heavy chain 1, UniProt Q14204)
6. DYNC2I2 (Cytoplasmic dynein 2 intermediate chain 2, UniProt Q96EX3)
7. C2CD2 (C2 domain-containing protein 2, UniProt Q9Y426)
8. DYNC1LI1 (Cytoplasmic dynein 1 light intermediate chain 1, UniProt Q9Y6G9)

hu.MAP: huMAP3_09560.1
Evidence: machine learning method evidence used in automatic assertion (ECO:0008004)

Complex: Predicted complex C2CD2-DYNC1H1-DYNC1I2-DYNC1LI1 and others
Complex Portal accession: CPX-22751